L-phenylalanine degradation in Gossypium davidsonii

Class: Amino-acid degradation. Proteins placed by automatic annotation (unreviewed entries).

Sub-pathway: acetoacetate and fumarate from L-phenylalanine
Step 4 of 6: homogentisate 1,2-dioxygenase (EC 1.13.11.5). Genes: Godav_018934 (A0A7J8QY64)
  homogentisate + O2 = 4-maleylacetoacetate + H(+) [RHEA:15449]
Step 6 of 6: fumarylacetoacetase (EC 3.7.1.2). Genes: Godav_005064 (A0A7J8SNX8)
  4-fumarylacetoacetate + H2O = acetoacetate + fumarate + H(+) [RHEA:10244]
